Complex: Predicted complex AAR2-EAPP-ECD-EFTUD2 and others
Organism: Homo sapiens
Complex Portal accession: CPX-16080

Components:
- ECD (Protein ecdysoneless homolog, UniProt O95905)
- EFTUD2 (116 kDa U5 small nuclear ribonucleoprotein component, UniProt Q15029)
- EAPP (E2F-associated phosphoprotein, UniProt Q56P03)
- SNRNP40 (U5 small nuclear ribonucleoprotein 40 kDa protein, UniProt Q96DI7)
- RSRC1 (Serine/Arginine-related protein 53, UniProt Q96IZ7)
- WDR83 (WD repeat domain-containing protein 83, UniProt Q9BRX9)
- NCDN (Neurochondrin, UniProt Q9UBB6)
- AAR2 (Protein AAR2 homolog, UniProt Q9Y312)

hu.MAP: huMAP3_00424.1
Evidence: machine learning method evidence used in automatic assertion (ECO:0008004)